EMBL GEMs Ktedonobacter racemifer DSM 44963 SOSP1 21, a genome-scale metabolic model of Ktedonobacter racemifer DSM 44963 SOSP1 21: subsystems with one or two reactions
The model file names no subsystems; reactions are grouped by the subsystem or pathway that their identifiers have in BiGG, VMH, KEGG or MetaCyc, so a group may be only a fragment of its pathway.

Ubiquinone and other terpenoid-quinone biosynthesis
1. 2 succinyl 6 hydroxy 2 4 cyclohexadiene 1 carboxylate synthase (2S6HCCi), EC 2.2.1.9, 2.5.1.64, 4.1.1.71
   2-Oxoglutarate + H+ + Isochorismate → 2-Succinyl-6-hydroxy-2,4-cyclohexadiene-1-carboxylate + CO2 + Pyruvate  (cytosol)
   Genes: WP_007911396.1

Benzoate degradation
1. 3-oxoadipyl-CoA thiolase (3OXCOAT), EC 2.3.1.174
   CoA + 3-Oxoadipyl-CoA → Acetyl-CoA + Succinyl-CoA  (cytosol)
   Genes: WP_007907731.1 or WP_007908511.1

Urea cycle and metabolism of amino groups
1. 4-Aminobutyraldehyde:NAD+ oxidoreductase (4ABUTD), EC 1.2.1.3
   4-Aminobutanal + H2O + NADP+ → 4-Aminobutanoate + 2 H+ + NADPH  (cytosol)
   Genes: WP_007904696.1

Pentose and glucuronate interconversions
1. Alpha-N-arabinofuranosidase (ABFA)
   2 H2O + Alpha-L-Arabinan (3 subunits) → 3 L-Arabinose  (extracellular space)
   Genes: WP_007915147.1

Vitamins & Cofactor Biosynthesis
1. [acyl-carrier-protein] phosphodiesterase (ACPpds), EC 3.1.4.14
   Acyl carrier protein + H2O → Apoprotein + H+ + Pantetheine 4'-phosphate  (cytosol)
   Genes: WP_007911062.1

Alternate Carbon, Butanediol Metabolism
1. Acetoin dehydrogenase (ACTD2)
   CoA + NAD+ + R Acetoin → Acetaldehyde + Acetyl-CoA + H+ + NADH  (cytosol)
   Genes: WP_007904791.1 and WP_007904793.1 and WP_083815109.1

Pyruvate Met
1. Acylphosphatase (2) (ACYP_2), EC 3.6.1.7
   Acetyl phosphate + H2O → Acetate + H+ + Phosphate  (cytosol)
   Genes: WP_040444614.1

IMP Biosynthesis
1. Phosphoribosylaminoimidazole carboxylase (AIRCr), EC 4.1.1.21
   5-amino-1-(5-phospho-D-ribosyl)imidazole + CO2 ⇌ 5-amino-1-(5-phospho-D-ribosyl)imidazole-4-carboxylate + H+  (cytosol)
   Genes: WP_007908807.1 or (WP_007908807.1 and WP_083814672.1)

Redox Metabolism
1. Aldehyde dehydrogenase  formaldehyde  NAD (ALDD1), EC 1.2.1.46
   Formaldehyde + H2O + NAD+ → Formate + 2 H+ + NADH  (cytosol)
   Genes: WP_007903839.1 or WP_007911497.1

Tryptophan metabolism
1. Aldehyde dehydrogenase (indole-3-acetaldehyde, NAD) (ALDD20x), EC 1.2.1.3
   H2O + NAD+ + Indole 3 acetaldehyde → 2 H+ + NADH + Indole 3 acetate  (cytosol)
2. Tryptophan transaminase (TRPTA), EC 2.6.1.27
   2-Oxoglutarate + L-Tryptophan ⇌ L-Glutamate + Indolepyruvate  (cytosol)
   Genes: WP_007909248.1 or WP_007912766.1 or WP_007920264.1 or WP_007922090.1

Alternate Carbon and Nitrogen source, Amines and Polyamines Metabolism
1. Betaine-aldehyde dehydrogenase (BETALDHy), EC 1.2.1.8
   Betaine aldehyde + H2O + NADP+ → Glycine betaine + 2 H+ + NADPH  (cytosol)
   Genes: WP_007921433.1
2. CHOLINE-SULFATASE-RXN (CHOLSH), EC 3.1.6.6
   H2O + Choline sulfate → Choline + H+ + Sulfate  (cytosol)
   Genes: WP_083815004.1

Other Amino Acid Metabolism
1. Choline dehydrogenase (CHOLD), EC 1.1.1.1
   Choline + NAD+ → Betaine aldehyde + H+ + NADH  (cytosol)
   Genes: WP_040446658.1
2. D amino acid oxidase (DALAOX), EC 1.4.3.3
   D-Alanine + H2O + O2 → Hydrogen peroxide + Ammonium + Pyruvate  (cytosol)
   Genes: WP_007919387.1

Folate biosynthesis
1. Dihydroneopterin aldolase (DHNPA_1)
   Dihydroneopterin → Glycolaldehyde + 2 Amino 4 hydroxy 6 hydroxymethyl 7 8 dihydropteridine  (cytosol)
2. Dihydropteroate synthase (DHPS)
   4-Aminobenzoate + 2 Amino 4 hydroxy 6 hydroxymethyl 7 8 dihydropteridine → Dihydropteroate + H2O  (cytosol)
   Genes: WP_007910639.1

UTP/CTP de novo Synthesis
1. DHORD3, EC 1.3.3.1
   (S)-Dihydroorotate + Menaquinone 6 ⇌ Orotate + Menaquinol 6  (cytosol)
   Genes: WP_007915788.1

Polyprenyl Metabolism
1. Decaprenyl synthase (DPPS), EC 2.5.1.91
   Farnesyl diphosphate + 7 Isopentenyl diphosphate → 7 Diphosphate + All trans Decaprenyl diphosphate  (cytosol)
   Genes: WP_007910830.1
2. Undecaprenyl-diphosphate synthase (UDPDPS)
   Isopentenyl diphosphate + All trans Decaprenyl diphosphate → Diphosphate + Undecaprenyl diphosphate  (cytosol)
   Genes: WP_007910830.1

Cellulose Metabolism
1. Endoglucanase (beta-1,4 glc) (extracellular) (EGLUCe)
   124 H2O + Celluose (n=500 repeating units, beta-1,4 glc) → 125 Cellulose (n=4 repeating units)  (extracellular space)
   Genes: WP_007919017.1

Fatty acid synthesis
1. Fatty acid biosynthesis (n-C20:0) (FASC200ACP)
   3 H+ + Malonyl-[acyl-carrier protein] + 2 NADPH + Octadecanoyl-ACP (n-C18:0ACP) → Acyl carrier protein + CO2 + H2O + 2 NADP+ + Eicosanoyl-ACP (n-C20:0)  (cytosol)

Respiratory chain
1. FRDO, EC 1.18.1.2
   NADP+ + Reduced ferredoxin ⇌ H+ + NADPH + Oxidized ferredoxin  (cytosol)

Putative Transporters
1. D-galactarte transport via proton symport, reversible (GALCTt2r)
   D-Galactarate [extracellular space] + H+ [extracellular space] ⇌ D-Galactarate [cytosol] + H+ [cytosol]

One carbon pool by folate
1. Glycine cleavage complex (GCCb), EC 2.1.2.10
   5,6,7,8-Tetrahydrofolate + S Aminomethyldihydrolipoylprotein → 5,10-Methylenetetrahydrofolate + Ammonium + Dihydrolipolprotein  (cytosol)
   Genes: WP_007912613.1

Calvin cycle/Pentose phosphate pathway
1. Glyoxalase I; Ni-dependent (GLYOX_1), EC 4.4.1.5
   (R)-S-Lactoylglutathione ⇌ Reduced glutathione + Methylglyoxal  (cytosol)
   Genes: WP_007921235.1

Purine metabolism
1. Gnnuc (GNNUC), EC 3.2.2.8
   Guanosine + H2O → Guanine + D-Ribose  (cytosol)
   Genes: WP_083814803.1
2. Nucleoside diphosphate kinase  ATPIDP (NDPK9), EC 2.7.4.6
   ATP + IDP → ADP + ITP  (cytosol)
   Genes: WP_007905430.1

Terpenoid backbone biosynthesis
1. Hydroxymethylglutaryl-CoA lyase (HMGL), EC 4.1.3.4
   Hydroxymethylglutaryl CoA → Acetoacetate + Acetyl-CoA  (cytosol)
   Genes: WP_007909219.1

Citrate cycle (TCA cycle)
1. Isocitrate dehydrogenase (NAD) (ICDHx), EC 1.1.1.41
   Isocitrate + NAD+ ⇌ 2-Oxoglutarate + CO2 + NADH  (cytosol)
   Genes: WP_007905938.1

Laminarine Metabolism
1. Laminaribiase (LMN2)
   H2O + Laminaribiose → 2 D-Glucose  (cytosol)
   Genes: WP_007909689.1 or WP_007914414.1
2. Laminarinase (extracellular) (LMNe)
   14 H2O + Laminarin (n=30 repeat units, beta -1,3 glc) → 15 Laminaribiose  (extracellular space)
   Genes: WP_007914749.1

Photosynthesis
1. Mehler reaction (MEHLER), EC 1.6.3.2
   H+ + NADPH + 0.5 O2 → H2O + NADP+  (cytosol)
   Genes: WP_007904111.1

Inositol phosphate metabolism
1. Myo Inositol 1 phosphate synthase (MI1PS), EC 5.5.1.4
   D-Glucose 6-phosphate → 1D-myo-Inositol 1-phosphate  (cytosol)
   Genes: WP_007907582.1

1 2 Propanediol Catabolism
1. Methylmalonate-semialdehyde dehydrogenase (propanol) (MMSAD2), EC 1.2.1.87
   CoA + NAD+ + Propanal ⇌ H+ + NADH + Propanoyl-CoA  (cytosol)
   Genes: WP_007914019.1

Inositol Metabolism
1. Methylmalonate-semialdehyde dehydrogenase (malonic semialdehyde) (MMSAD3), EC 1.2.1.27
   CoA + Malonate semialdehyde + NAD+ → Acetyl-CoA + CO2 + NADH  (cytosol)
   Genes: WP_007914019.1

Nicotinate and nicotinamide metabolism
1. NAPRTase (NAPRT), EC 2.4.2.11
   H+ + Nicotinate + 5-Phospho-alpha-D-ribose 1-diphosphate → Nicotinate D-ribonucleotide + Diphosphate  (cytosol)
   Genes: WP_007905409.1

Other
1. Ammomnium proton dissociation (NH3c)
   H+ + Ammonia ⇌ Ammonium  (cytosol)
   Genes: none (spontaneous)

Biomass and maintenance functions
1. Nucleoside-triphosphatase (ATP) (NTP1), EC 3.6.4.9
   ATP + H2O → ADP + H+ + Phosphate  (cytosol)
   Genes: WP_007906072.1 or WP_007911828.1 or WP_083814848.1
2. ATP maintenance requirement (ATPM), EC 3.6.1.15, 3.6.1.3, 3.6.1.5
   ATP + H2O → ADP + H+ + Phosphate  (cytosol)
   Genes: none (spontaneous)

Photorespiration/Glyoxylate Degredation
1. Oxalate decarboxylase (OXADC), EC 4.1.1.2
   H+ + Oxalate → CO2 + Formate  (cytosol)
   Genes: WP_007907963.1 or WP_007917251.1 or WP_007920807.1

Gluconeogenesis
1. Pyruvate dehydrogenase (lipoamide) (PDHa), EC 1.2.4.1
   H+ + Pyruvate + Lipoamide → CO2 + S-Acetyldihydrolipoamide  (cytosol)
   Genes: WP_007906708.1
2. Pyruvate dehydrogenase (dihydrolipoamide) reversible (PDHbr), EC 2.3.1.12
   CoA + S-Acetyldihydrolipoamide ⇌ Acetyl-CoA + Dihydrolipoamide  (cytosol)

Respiration
1. Polyphosphate kinase (PPK2r)
   ATP + Diphosphate → ADP + Inorganic triphosphate  (cytosol)
   Genes: WP_007904715.1 or WP_007923738.1
2. Polyphosphate kinase (PPKr)
   ATP + Phosphate → ADP + Diphosphate  (cytosol)
   Genes: WP_007904715.1

CoA Biosynthesis
1. 4'-Phosphopantothenate:L-cysteine ligase (PPNCL3), EC 6.3.2.5
   D-4'-Phosphopantothenate + ATP + L-Cysteine → N-((R)-4-Phosphopantothenoyl)-L-cysteine + AMP + H+ + Diphosphate  (cytosol)
   Genes: WP_007922753.1

Raffinose Metabolism
1. Raffinose hydrolyzing enzyme (RAFH), EC 3.2.1.26
   H2O + Raffinose → D-Fructose + Melibiose  (cytosol)
   Genes: WP_052569211.1

Alternate Carbon source
1. Raffinose hydrolase (RAFHpp), EC 3.2.1.26
   H2O + Raffinose → D-Fructose + Melibiose  (periplasm)
   Genes: WP_052569211.1

PEP-dependent transporter
1. D-sorbitol transport via PEP:Pyr PTS (SBTpts)
   Phosphoenolpyruvate [cytosol] + D-Sorbitol [extracellular space] → Pyruvate [cytosol] + D-Sorbitol 6-phosphate [cytosol]

Secondary transporters
1. D sorbitol transport in via proton symport (SBTt2)
   H+ [extracellular space] + D-Sorbitol [extracellular space] → H+ [cytosol] + D-Sorbitol [cytosol]
   Genes: WP_007913672.1

Glycogen and sucrose metabolism
1. Sucrose phosphate synthase (SPS), EC 2.4.1.14
   D-Fructose 6-phosphate + UDPglucose → H+ + Sucrose 6-phosphate + UDP  (cytosol)
   Genes: WP_007907222.1

Alanine, aspartate and glutamate metabolism
1. Serine-pyruvate aminotransferase (SPTc), EC 2.6.1.51
   Pyruvate + L-Serine ⇌ L-Alanine + Hydroxypyruvate  (cytosol)
   Genes: WP_007905697.1

Sulfur Cysteine and methionine metabolism
1. Ferredoxin-sulfite reductase (SULR_syn), EC 1.8.7.1
   8 H+ + Sulfite + 6 Reduced ferredoxin → 3 H2O + Hydrogen sulfide + 6 Oxidized ferredoxin  (cytosol)
   Genes: WP_007907351.1

Cofactor and Prosthetic Group Metabolism
1. Hydrogen peroxide reductase (thioredoxin) (THIORDXi), EC 1.11.1.16
   Hydrogen peroxide + Reduced thioredoxin → 2 H2O + Oxidized thioredoxin  (cytosol)
   Genes: WP_007905733.1 and WP_007906254.1

Glycine, serine, alanine, and threonine metabolism
1. L-allo-Threonine Aldolase (THRA2i), EC 4.1.2.5
   L-Allo-threonine → Acetaldehyde + Glycine  (cytosol)
   Genes: WP_007910666.1 or WP_007923481.1
2. Threonine aldolase (THRAi), EC 4.1.2.5
   L-Threonine → Acetaldehyde + Glycine  (cytosol)
   Genes: WP_007910666.1 or WP_007923481.1